Lactobacillus aviarius subsp. araffinosus DSM 20653 (Tjmoutinho/Lactobacillus): Pyruvate metabolism
Organism: Ligilactobacillus araffinosus DSM 20653
6 reactions and 6 genes.
The model file names no subsystems; reactions are grouped by the subsystem or pathway that their identifiers have in BiGG, VMH, KEGG or MetaCyc, so a group may be only a fragment of its pathway.

reaction | equation | compartment | EC | gene rule | PMID
(R)-Lactate:ferricytochrome-c 2-oxidoreductase | 2 Cytochrome c3+ + D-Lactate <=> Pyruvate + 2 H+ + 2 Cytochrome c2+ | cytosol | 1.1.2.4 | 1423820_._4_._peg_._1099 or 1423820_._4_._peg_._820 | -
(R)-Lactate:NAD+ oxidoreductase | NAD + D-Lactate <=> NADH + Pyruvate + H+ | cytosol | 1.1.1.28 | (1423820_._4_._peg_._1099 or 1423820_._4_._peg_._820) or (1423820_._4_._peg_._1099 or 1423820_._4_._peg_._820) | -
(S)-Lactate:ferricytochrome-c 2-oxidoreductase | 2 Cytochrome c3+ + L-Lactate <=> Pyruvate + 2 H+ + 2 Cytochrome c2+ | cytosol | 1.1.2.3 | 1423820_._4_._peg_._438 | -
oxaloacetate carboxy-lyase (pyruvate-forming) | Oxaloacetate + H+ => CO2 + Pyruvate | cytosol | 1.1.1.38, 1.1.1.40, 4.1.1.112 | 1423820_._4_._peg_._1112 | -
(S)-malate:NAD+ oxidoreductase (decarboxylating) | NAD + L-Malate => NADH + CO2 + Pyruvate | cytosol | 1.1.1.38, 1.1.1.39 | 1423820_._4_._peg_._70 | -
diphosphate:acetate phosphotransferase | PPi + Acetate <=> Phosphate + Acetylphosphate | cytosol | 2.7.2.12 | 1423820_._4_._peg_._1209 | -

Genes: 1423820_._4_._peg_._1099, 1423820_._4_._peg_._820, 1423820_._4_._peg_._1112, 1423820_._4_._peg_._438, 1423820_._4_._peg_._70, 1423820_._4_._peg_._1209